One subsystem of EMBL GEMs Joostella marina DSM 19592, a genome-scale metabolic model of Joostella marina DSM 19592: 106 reactions and 33 genes.
The model file names no subsystems; reactions are grouped by the subsystem or pathway that their identifiers have in BiGG, VMH, KEGG or MetaCyc, so a group may be only a fragment of its pathway.

reaction | equation | compartment | EC | gene rule | PMID
3-oxoacyl-[acyl-carrier-protein] reductase (n-C4:0) | Acetoacetyl-ACP + H+ + NADPH <=> (3R)-3-Hydroxyacyl-[acyl-carrier protein] + NADP+ | cytosol | 1.1.1.100 | WP_008611035.1 or WP_008614387.1 or WP_008615108.1 or WP_008615310.1 | -
3-hydroxyacyl-[acyl-carrier-protein] dehydratase (n-C4:0) | (3R)-3-Hydroxyacyl-[acyl-carrier protein] => But-2-enoyl-[acyl-carrier protein] + H2O | cytosol | 4.2.1.58 | - | -
Enoyl-[acyl-carrier-protein] reductase (NADH) (n-C4:0) | But-2-enoyl-[acyl-carrier protein] + H+ + NADH => Butyryl-ACP (n-C4:0ACP) + NAD+ | cytosol | 2.3.1.- | WP_008614142.1 or WP_008615913.1 | -
3-oxoacyl-[acyl-carrier-protein] synthase (n-C6:0) | Butyryl-ACP (n-C4:0ACP) + H+ + Malonyl-[acyl-carrier protein] => 3-Oxohexanoyl-[acyl-carrier protein] + Acyl carrier protein + CO2 | cytosol | 2.3.1.86 | WP_008611175.1 or WP_008611285.1 | -
3-oxoacyl-[acyl-carrier-protein] reductase (n-C6:0) | 3-Oxohexanoyl-[acyl-carrier protein] + H+ + NADPH <=> (R)-3-Hydroxyhexanoyl-[acyl-carrier protein] + NADP+ | cytosol | 2.3.1.86 | WP_008611035.1 or WP_008614387.1 or WP_008615108.1 or WP_008615310.1 | -
3-hydroxyacyl-[acyl-carrier-protein] dehydratase (n-C6:0) | (R)-3-Hydroxyhexanoyl-[acyl-carrier protein] => H2O + Trans-Hex-2-enoyl-[acyl-carrier protein] | cytosol | 4.2.1.59 | - | -
Enoyl-[acyl-carrier-protein] reductase (NADH) (n-C6:0) | H+ + NADH + Trans-Hex-2-enoyl-[acyl-carrier protein] => Hexanoyl-ACP (n-C6:0ACP) + NAD+ | cytosol | 2.3.1.- | WP_008614142.1 or WP_008615913.1 | -
3-oxoacyl-[acyl-carrier-protein] synthase (n-C8:0) | H+ + Hexanoyl-ACP (n-C6:0ACP) + Malonyl-[acyl-carrier protein] => 3-Oxooctanoyl-[acyl-carrier protein] + Acyl carrier protein + CO2 | cytosol | 2.3.1.86 | WP_008611175.1 or WP_008611285.1 | -
3-oxoacyl-[acyl-carrier-protein] reductase (n-C8:0) | 3-Oxooctanoyl-[acyl-carrier protein] + H+ + NADPH <=> (R)-3-Hydroxyoctanoyl-[acyl-carrier protein] + NADP+ | cytosol | 2.3.1.86 | WP_008611035.1 or WP_008614387.1 or WP_008615108.1 or WP_008615310.1 | -
3-hydroxyacyl-[acyl-carrier-protein] dehydratase (n-C8:0) | (R)-3-Hydroxyoctanoyl-[acyl-carrier protein] => H2O + Trans-Oct-2-enoyl-[acyl-carrier protein] | cytosol | 4.2.1.59 | - | -
Enoyl-[acyl-carrier-protein] reductase (NADH) (n-C8:0) | H+ + NADH + Trans-Oct-2-enoyl-[acyl-carrier protein] => NAD+ + Octanoyl-ACP (n-C8:0ACP) | cytosol | 2.3.1.- | WP_008614142.1 or WP_008615913.1 | -
3-oxoacyl-[acyl-carrier-protein] synthase (n-C10:0) | H+ + Malonyl-[acyl-carrier protein] + Octanoyl-ACP (n-C8:0ACP) => 3-Oxodecanoyl-[acyl-carrier protein] + Acyl carrier protein + CO2 | cytosol | 2.3.1.86 | WP_008611175.1 or WP_008611285.1 | -
3-oxoacyl-[acyl-carrier-protein] reductase (n-C10:0) | 3-Oxodecanoyl-[acyl-carrier protein] + H+ + NADPH <=> (R)-3-Hydroxydecanoyl-[acyl-carrier protein] + NADP+ | cytosol | 2.3.1.86 | WP_008611035.1 or WP_008614387.1 or WP_008615108.1 or WP_008615310.1 | -
3-hydroxyacyl-[acyl-carrier-protein] dehydratase (n-C10:0) | (R)-3-Hydroxydecanoyl-[acyl-carrier protein] => H2O + Trans-Dec-2-enoyl-[acyl-carrier protein] | cytosol | 4.2.1.59 | - | -
Enoyl-[acyl-carrier-protein] reductase (NADH) (n-C10:0) | H+ + NADH + Trans-Dec-2-enoyl-[acyl-carrier protein] => Decanoyl-ACP (n-C10:0ACP) + NAD+ | cytosol | 2.3.1.- | WP_008614142.1 or WP_008615913.1 | -
3-oxoacyl-[acyl-carrier-protein] synthase (n-C12:0) | Decanoyl-ACP (n-C10:0ACP) + H+ + Malonyl-[acyl-carrier protein] => 3-Oxododecanoyl-[acyl-carrier protein] + Acyl carrier protein + CO2 | cytosol | 2.3.1.86 | WP_008611175.1 or WP_008611285.1 | -
3-oxoacyl-[acyl-carrier-protein] reductase (n-C12:0) | 3-Oxododecanoyl-[acyl-carrier protein] + H+ + NADPH <=> (R)-3-Hydroxydodecanoyl-[acyl-carrier protein] + NADP+ | cytosol | 2.3.1.86 | WP_008611035.1 or WP_008614387.1 or WP_008615108.1 or WP_008615310.1 | -
3-hydroxyacyl-[acyl-carrier-protein] dehydratase (n-C12:0) | (R)-3-Hydroxydodecanoyl-[acyl-carrier protein] => H2O + Trans-Dodec-2-enoyl-[acyl-carrier protein] | cytosol | 4.2.1.59 | - | -
Enoyl-[acyl-carrier-protein] reductase (NADH) (n-C12:0) | H+ + NADH + Trans-Dodec-2-enoyl-[acyl-carrier protein] => Dodecanoyl-ACP (n-C12:0ACP) + NAD+ | cytosol | 2.3.1.- | WP_008614142.1 or WP_008615913.1 | -
3-oxoacyl-[acyl-carrier-protein] synthase (n-C14:0) | Dodecanoyl-ACP (n-C12:0ACP) + H+ + Malonyl-[acyl-carrier protein] => 3-Oxotetradecanoyl-[acyl-carrier protein] + Acyl carrier protein + CO2 | cytosol | 2.3.1.86 | WP_008611175.1 or WP_008611285.1 | -
3-oxoacyl-[acyl-carrier-protein] reductase (n-C14:0) | 3-Oxotetradecanoyl-[acyl-carrier protein] + H+ + NADPH <=> (R)-3-Hydroxytetradecanoyl-[acyl-carrier protein] + NADP+ | cytosol | 2.3.1.86 | WP_008611035.1 or WP_008614387.1 or WP_008615108.1 or WP_008615310.1 | -
3-hydroxyacyl-[acyl-carrier-protein] dehydratase (n-C14:0) | (R)-3-Hydroxytetradecanoyl-[acyl-carrier protein] => H2O + Trans-Tetradec-2-enoyl-[acyl-carrier protein] | cytosol | 4.2.1.59 | - | -
Enoyl-[acyl-carrier-protein] reductase (NADH) (n-C14:0) | H+ + NADH + Trans-Tetradec-2-enoyl-[acyl-carrier protein] => Myristoyl-ACP (n-C14:0ACP) + NAD+ | cytosol | 2.3.1.- | WP_008614142.1 or WP_008615913.1 | -
3-oxoacyl-[acyl-carrier-protein] synthase (n-C16:0) | H+ + Malonyl-[acyl-carrier protein] + Myristoyl-ACP (n-C14:0ACP) => 3-Oxohexadecanoyl-[acyl-carrier protein] + Acyl carrier protein + CO2 | cytosol | 2.3.1.86 | WP_008611175.1 or WP_008611285.1 | -
3-oxoacyl-[acyl-carrier-protein] reductase (n-C16:0) | 3-Oxohexadecanoyl-[acyl-carrier protein] + H+ + NADPH <=> R-3-hydroxypalmitoyl-[acyl-carrier protein] + NADP+ | cytosol | 2.3.1.86 | WP_008611035.1 or WP_008614387.1 or WP_008615108.1 or WP_008615310.1 | -
3-hydroxyacyl-[acyl-carrier-protein] dehydratase (n-C16:0) | R-3-hydroxypalmitoyl-[acyl-carrier protein] => H2O + Trans-Hexadec-2-enoyl-[acyl-carrier protein] | cytosol | 4.2.1.59 | - | -
Enoyl-[acyl-carrier-protein] reductase (NADH) (n-C16:0) | H+ + NADH + Trans-Hexadec-2-enoyl-[acyl-carrier protein] => NAD+ + Palmitoyl-ACP (n-C16:0ACP) | cytosol | 1.3.1.9 | WP_008614142.1 or WP_008615913.1 | -
3-oxoacyl-[acyl-carrier-protein] synthase (n-C18:0) | H+ + Malonyl-[acyl-carrier protein] + Palmitoyl-ACP (n-C16:0ACP) => 3-Oxooctadecanoyl-[acyl-carrier protein] + Acyl carrier protein + CO2 | cytosol | 2.3.1.41 | WP_008611175.1 or WP_008611285.1 | -
3-oxoacyl-[acyl-carrier-protein] reductase (n-C18:0) | 3-Oxooctadecanoyl-[acyl-carrier protein] + H+ + NADPH <=> (R)-3-Hydroxyoctadecanoyl-[acyl-carrier protein] + NADP+ | cytosol | 1.1.1.100 | WP_008611035.1 or WP_008614387.1 or WP_008615108.1 or WP_008615310.1 | -
3-hydroxyacyl-[acyl-carrier-protein] dehydratase (n-C18:0) | (R)-3-Hydroxyoctadecanoyl-[acyl-carrier protein] => H2O + Trans-octadec-2-enoyl-[acyl-carrier protein] | cytosol | 4.2.1.61 | - | -
Enoyl-[acyl-carrier-protein] reductase (NADH) (n-C18:0) | H+ + NADH + Trans-octadec-2-enoyl-[acyl-carrier protein] => NAD+ + Octadecanoyl-ACP (n-C18:0ACP) | cytosol | 1.3.1.9 | WP_008614142.1 or WP_008615913.1 | -
Enoyl-[acyl-carrier-protein] reductase (NADPH) (n-C18:0) | H+ + NADPH + Trans-octadec-2-enoyl-[acyl-carrier protein] => NADP+ + Octadecanoyl-ACP (n-C18:0ACP) | cytosol | 1.3.1.10 | WP_008614142.1 | -
Acyl-[acyl-carrier-protein] synthetase (n-C14:0) | Acyl carrier protein + ATP + Tetradecanoate (n-C14:0) => AMP + Myristoyl-ACP (n-C14:0ACP) + Diphosphate | cytosol | 6.2.1.20 | WP_008612757.1 | -
Fatty-acyl-ACP hydrolase | H2O + Myristoyl-ACP (n-C14:0ACP) => Acyl carrier protein + H+ + Tetradecanoate (n-C14:0) | cytosol | 3.1.2.14 | WP_008615001.1 | -
Acyl-[acyl-carrier-protein] synthetase  (n-C14:1) | Acyl carrier protein + ATP + Tetradecenoate (n-C14:1) => AMP + Diphosphate + Cis-tetradec-7-enoyl-[acyl-carrier protein] (n-C14:1) | cytosol | 6.2.1.20 | WP_008612757.1 | -
3-oxoacyl-[acyl-carrier-protein] synthase (n-C16:1) | H+ + Malonyl-[acyl-carrier protein] + Cis-tetradec-7-enoyl-[acyl-carrier protein] (n-C14:1) => 3-oxo-cis-palm-9-eoyl-[acyl-carrier protein] + Acyl carrier protein + CO2 | cytosol | 2.3.1.41 | WP_008611175.1 or WP_008611285.1 | -
3-oxoacyl-[acyl-carrier-protein] reductase (n-C16:1) | 3-oxo-cis-palm-9-eoyl-[acyl-carrier protein] + H+ + NADPH => (R)-3-hydroxy-cis-palm-9-eoyl-[acyl-carrier protein] + NADP+ | cytosol | 1.1.1.100 | WP_008611035.1 or WP_008614387.1 or WP_008615108.1 or WP_008615310.1 | -
3-hydroxyacyl-[acyl-carrier-protein] dehydratase (n-C16:1) | (R)-3-hydroxy-cis-palm-9-eoyl-[acyl-carrier protein] => H2O + Trans-3-cis-9-palmitoleoyl-[acyl-carrier protein] | cytosol | 4.2.1.61 | - | -
Enoyl-[acyl-carrier-protein] reductase (NADH) (n-C16:1) | H+ + NADH + Trans-3-cis-9-palmitoleoyl-[acyl-carrier protein] => Cis-hexadec-9-enoyl-[acyl-carrier protein] (n-C16:1) + NAD+ | cytosol | 1.3.1.9 | WP_008614142.1 or WP_008615913.1 | -
3-oxoacyl-[acyl-carrier-protein] synthase (n-C18:1) | H+ + Cis-hexadec-9-enoyl-[acyl-carrier protein] (n-C16:1) + Malonyl-[acyl-carrier protein] => 3-oxo-cis-vacc-11-enoyl-[acyl-carrier protein] + Acyl carrier protein + CO2 | cytosol | 2.3.1.179 | WP_008611175.1 or WP_008611285.1 | -
3-oxoacyl-[acyl-carrier-protein] reductase (n-C18:1) | 3-oxo-cis-vacc-11-enoyl-[acyl-carrier protein] + H+ + NADPH => (R)-3-hydroxy-cis-vacc-11-enoyl-[acyl-carrier protein] + NADP+ | cytosol | 1.1.1.100 | WP_008611035.1 or WP_008614387.1 or WP_008615108.1 or WP_008615310.1 | -
3-hydroxyacyl-[acyl-carrier-protein] dehydratase (n-C18:1) | (R)-3-hydroxy-cis-vacc-11-enoyl-[acyl-carrier protein] => H2O + Trans-3-cis-11-vacceoyl-[acyl-carrier protein] | cytosol | 4.2.1.61 | - | -
Enoyl-[acyl-carrier-protein] reductase (NADH) (n-C18:1) | H+ + NADH + Trans-3-cis-11-vacceoyl-[acyl-carrier protein] => NAD+ + Cis-octadec-11-enoyl-[acyl-carrier protein] (n-C18:1) | cytosol | 1.3.1.9 | WP_008614142.1 or WP_008615913.1 | -
Enoyl-[acyl-carrier-protein] reductase (NADPH) (n-C18:1) | H+ + NADPH + Trans-3-cis-11-vacceoyl-[acyl-carrier protein] => NADP+ + Cis-octadec-11-enoyl-[acyl-carrier protein] (n-C18:1) | cytosol | 1.3.1.10 | WP_008614142.1 | -
Acyl-[acyl-carrier-protein] synthetase  (n-C16:0) | Acyl carrier protein + ATP + Hexadecanoate (n-C16:0) => AMP + Palmitoyl-ACP (n-C16:0ACP) + Diphosphate | cytosol | 6.2.1.20 | WP_008612757.1 | -
Fatty-acyl-ACP hydrolase | H2O + Palmitoyl-ACP (n-C16:0ACP) => Acyl carrier protein + H+ + Hexadecanoate (n-C16:0) | cytosol | 3.1.2.14 | WP_008615001.1 | -
Acyl-[acyl-carrier-protein] synthetase  (n-C16:1) | Acyl carrier protein + ATP + Hexadecenoate (n-C16:1) => AMP + Cis-hexadec-9-enoyl-[acyl-carrier protein] (n-C16:1) + Diphosphate | cytosol | - | WP_008612757.1 | -
Fatty-acyl-ACP hydrolase | H2O + Cis-hexadec-9-enoyl-[acyl-carrier protein] (n-C16:1) => Acyl carrier protein + H+ + Hexadecenoate (n-C16:1) | cytosol | 3.1.2.14 | WP_008615001.1 | -
Acyl-[acyl-carrier-protein] synthetase  (n-C18:1) | Acyl carrier protein + ATP + Octadecenoate (n-C18:1) => AMP + Cis-octadec-11-enoyl-[acyl-carrier protein] (n-C18:1) + Diphosphate | cytosol | - | WP_008612757.1 | -
Acyl-[acyl-carrier-protein] synthetase  (n-C18:0) | Acyl carrier protein + ATP + Octadecanoate (n-C18:0) => AMP + Octadecanoyl-ACP (n-C18:0ACP) + Diphosphate | cytosol | 6.2.1.20 | WP_008612757.1 | -
Acyl-[acyl-carrier-protein] synthetase  (n-C12:0) | Acyl carrier protein + ATP + Dodecanoate (n-C12:0) => AMP + Dodecanoyl-ACP (n-C12:0ACP) + Diphosphate | cytosol | 6.2.1. | WP_008612757.1 | -
Fatty-acyl-ACP hydrolase | Dodecanoyl-ACP (n-C12:0ACP) + H2O => Acyl carrier protein + Dodecanoate (n-C12:0) + H+ | cytosol | 3.1.2.21 | WP_008615001.1 | -
Acyl-[acyl-carrier-protein] synthetase  (n-C10:0) | Acyl carrier protein + ATP + Decanoate (n-C10:0) => AMP + Decanoyl-ACP (n-C10:0ACP) + Diphosphate | cytosol | 6.2.1.20 | WP_008612757.1 | -
Fatty-acyl-ACP hydrolase | Decanoyl-ACP (n-C10:0ACP) + H2O => Acyl carrier protein + Decanoate (n-C10:0) + H+ | cytosol | 3.1.2.21 | WP_008615001.1 | -
Acyl-[acyl-carrier-protein] synthetase  (n-C8:0) | Acyl carrier protein + ATP + Octanoate (n-C8:0) => AMP + Octanoyl-ACP (n-C8:0ACP) + Diphosphate | cytosol | 6.2.1. | WP_008612757.1 | -
Fatty-acyl-ACP hydrolase | H2O + Octanoyl-ACP (n-C8:0ACP) => Acyl carrier protein + H+ + Octanoate (n-C8:0) | cytosol | 3.1.2.21 | WP_008615001.1 | -
Enoyl-[acyl-carrier-protein] reductase (NADPH) (n-C16:1) | H+ + NADPH + Trans-3-cis-9-palmitoleoyl-[acyl-carrier protein] => Cis-hexadec-9-enoyl-[acyl-carrier protein] (n-C16:1) + NADP+ | cytosol | 1.3.1.10 | WP_008614142.1 | -
Fatty-acyl-ACP hydrolase | H2O + Cis-tetradec-7-enoyl-[acyl-carrier protein] (n-C14:1) => Acyl carrier protein + H+ + Tetradecenoate (n-C14:1) | cytosol | 3.1.2.14 | WP_008615001.1 | -
Enoyl-[acyl-carrier-protein] reductase (NADPH) (n-C16:0) | H+ + NADPH + Trans-Hexadec-2-enoyl-[acyl-carrier protein] => NADP+ + Palmitoyl-ACP (n-C16:0ACP) | cytosol | 1.3.1.10 | WP_008614142.1 | -
Enoyl-[acyl-carrier-protein] reductase (NADPH) (n-C14:0) | H+ + NADPH + Trans-Tetradec-2-enoyl-[acyl-carrier protein] => Myristoyl-ACP (n-C14:0ACP) + NADP+ | cytosol | 2.3.1.86 | WP_008614142.1 | -
Enoyl-[acyl-carrier-protein] reductase (NADPH) (n-C12:0) | H+ + NADPH + Trans-Dodec-2-enoyl-[acyl-carrier protein] => Dodecanoyl-ACP (n-C12:0ACP) + NADP+ | cytosol | 2.3.1.86 | WP_008614142.1 | -
Enoyl-[acyl-carrier-protein] reductase (NADPH) (n-C10:0) | H+ + NADPH + Trans-Dec-2-enoyl-[acyl-carrier protein] => Decanoyl-ACP (n-C10:0ACP) + NADP+ | cytosol | 2.3.1.86 | WP_008614142.1 | -
Trans-2-decenoyl-ACP isomerase | Trans-Dec-2-enoyl-[acyl-carrier protein] <=> Cis-dec-3-enoyl-[acyl-carrier protein] (n-C10:1) | cytosol | - | - | -
3-oxoacyl-[acyl-carrier-protein] synthase (n-C12:1) | Cis-dec-3-enoyl-[acyl-carrier protein] (n-C10:1) + H+ + Malonyl-[acyl-carrier protein] => 3-oxo-cis-dodec-5-enoyl-[acyl-carrier protein] + Acyl carrier protein + CO2 | cytosol | 2.3.1.41 | WP_008611175.1 or WP_008611285.1 | -
3-oxoacyl-[acyl-carrier-protein] reductase (n-C12:1) | 3-oxo-cis-dodec-5-enoyl-[acyl-carrier protein] + H+ + NADPH => (R)-3-hydroxy-cis-dodec-5-enoyl-[acyl-carrier protein] + NADP+ | cytosol | 1.1.1.100 | WP_008611035.1 or WP_008614387.1 or WP_008615108.1 or WP_008615310.1 | -
3-hydroxyacyl-[acyl-carrier-protein] dehydratase (n-C12:1) | (R)-3-hydroxy-cis-dodec-5-enoyl-[acyl-carrier protein] => H2O + Trans-3-cis-5-dodecenoyl-[acyl-carrier protein] | cytosol | 4.2.1.61 | - | -
Enoyl-[acyl-carrier-protein] reductase (NADH) (n-C12:1) | H+ + NADH + Trans-3-cis-5-dodecenoyl-[acyl-carrier protein] => Cis-dodec-5-enoyl-[acyl-carrier protein] (n-C12:1) + NAD+ | cytosol | 1.3.1.9 | WP_008614142.1 or WP_008615913.1 | -
3-oxoacyl-[acyl-carrier-protein] synthase (n-C14:1) | Cis-dodec-5-enoyl-[acyl-carrier protein] (n-C12:1) + H+ + Malonyl-[acyl-carrier protein] => 3-oxo-cis-myristol-7-eoyl-[acyl-carrier protein] + Acyl carrier protein + CO2 | cytosol | 2.3.1.41 | WP_008611175.1 or WP_008611285.1 | -
3-oxoacyl-[acyl-carrier-protein] reductase (n-C14:1) | 3-oxo-cis-myristol-7-eoyl-[acyl-carrier protein] + H+ + NADPH => (R)-3-hydroxy-cis-myristol-7-eoyl-[acyl-carrier protein] + NADP+ | cytosol | 1.1.1.100 | WP_008611035.1 or WP_008614387.1 or WP_008615108.1 or WP_008615310.1 | -
3-hydroxyacyl-[acyl-carrier-protein] dehydratase (n-C14:1) | (R)-3-hydroxy-cis-myristol-7-eoyl-[acyl-carrier protein] => H2O + Trans-3-cis-7-myristoleoyl-[acyl-carrier protein] | cytosol | 4.2.1.61 | - | -
Enoyl-[acyl-carrier-protein] reductase (NADH) (n-C14:1) | H+ + NADH + Trans-3-cis-7-myristoleoyl-[acyl-carrier protein] => NAD+ + Cis-tetradec-7-enoyl-[acyl-carrier protein] (n-C14:1) | cytosol | 1.3.1.9 | WP_008614142.1 or WP_008615913.1 | -
Enoyl-[acyl-carrier-protein] reductase (NADPH) (n-C14:1) | H+ + NADPH + Trans-3-cis-7-myristoleoyl-[acyl-carrier protein] => NADP+ + Cis-tetradec-7-enoyl-[acyl-carrier protein] (n-C14:1) | cytosol | 1.3.1.10 | WP_008614142.1 | -
Enoyl-[acyl-carrier-protein] reductase (NADPH) (n-C12:1) | H+ + NADPH + Trans-3-cis-5-dodecenoyl-[acyl-carrier protein] => Cis-dodec-5-enoyl-[acyl-carrier protein] (n-C12:1) + NADP+ | cytosol | 1.3.1.10 | WP_008614142.1 | -
Enoyl-[acyl-carrier-protein] reductase (NADPH) (n-C8:0) | H+ + NADPH + Trans-Oct-2-enoyl-[acyl-carrier protein] => NADP+ + Octanoyl-ACP (n-C8:0ACP) | cytosol | 2.3.1.86 | WP_008614142.1 | -
Enoyl-[acyl-carrier-protein] reductase (NADPH) (n-C6:0) | H+ + NADPH + Trans-Hex-2-enoyl-[acyl-carrier protein] => Hexanoyl-ACP (n-C6:0ACP) + NADP+ | cytosol | 2.3.1.86 | WP_008614142.1 | -
Enoyl-[acyl-carrier-protein] reductase (NADPH) (n-C4:0) | But-2-enoyl-[acyl-carrier protein] + H+ + NADPH => Butyryl-ACP (n-C4:0ACP) + NADP+ | cytosol | 2.3.1.86 | WP_008614142.1 | -
D-alanine-D-alanine ligase (reversible) | 2 D-Alanine + ATP <=> ADP + D-Alanyl-D-alanine + H+ + Phosphate | cytosol | 6.3.2.4 | WP_008613427.1 | -
UDP-N-acetylmuramoyl-L-alanyl-D-glutamyl-meso-2,6-diaminopimeloyl-D-alanyl-D-alanine synthetase | D-Alanyl-D-alanine + ATP + UDP-N-acetylmuramoyl-L-alanyl-D-gamma-glutamyl-meso-2,6-diaminopimelate => ADP + H+ + Phosphate + UDP-N-acetylmuramoyl-L-alanyl-D-glutamyl-meso-2,6-diaminopimeloyl-D-alanyl-D-alanine | cytosol | 6.3.2.10 | WP_008613456.1 | -
Phospho-N-acetylmuramoyl-pentapeptide-transferase (meso-2,6-diaminopimelate) | Undecaprenyl phosphate + UDP-N-acetylmuramoyl-L-alanyl-D-glutamyl-meso-2,6-diaminopimeloyl-D-alanyl-D-alanine => Undecaprenyl-diphospho-N-acetylmuramoyl-L-alanyl-D-glutamyl-meso-2,6-diaminopimeloyl-D-alanyl-D-alanine + UMP | cytosol | 2.7.8.13 | WP_008612387.1 | -
UDP-N-acetylglucosamine-N-acetylmuramyl-(pentapeptide)pyrophosphoryl-undecaprenol N-acetylglucosamine transferase | UDP-N-acetyl-D-glucosamine + Undecaprenyl-diphospho-N-acetylmuramoyl-L-alanyl-D-glutamyl-meso-2,6-diaminopimeloyl-D-alanyl-D-alanine => H+ + Undecaprenyl-diphospho-N-acetylmuramoyl-(N-acetylglucosamine)-L-ala-D-glu-meso-2,6-diaminopimeloyl-D-ala-D-ala + UDP | cytosol | 2.4.1.227 | WP_008612391.1 | -
Ethanolamine ammonia-lyase | Ethanolamine => Acetaldehyde + Ammonium | cytosol | 4.3.1.7 | - | -
Fatty-acid-CoA thioesterase (tetradecanoate) | H2O + Tetradecanoyl-CoA (n-C14:0CoA) => CoA + H+ + Tetradecanoate (n-C14:0) | cytosol | 3.1.2.2 | WP_008613895.1 | -
Fatty-acid-CoA thioesterase (hexadecanoate) | H2O + Palmitoyl-CoA (n-C16:0CoA) => CoA + H+ + Hexadecanoate (n-C16:0) | cytosol | 3.1.2.22 | WP_008613895.1 | -
Fatty-acid-CoA ligase (tetradecenoate transport via vectoral Co-A coupling) | ATP [cytosol] + CoA [cytosol] + H+ [periplasm] + Tetradecenoate (n-C14:1) [periplasm] => AMP [cytosol] + H+ [cytosol] + Diphosphate [cytosol] + Tetradecenoyl-CoA (n-C14:1CoA) [cytosol] | several | - | - | -
Fatty-acid-CoA ligase (hexadecenoate transport via vectoral Co-A coupling) | ATP [cytosol] + CoA [cytosol] + H+ [periplasm] + Hexadecenoate (n-C16:1) [periplasm] => AMP [cytosol] + H+ [cytosol] + Hexadecenoyl-CoA (n-C16:1CoA) [cytosol] + Diphosphate [cytosol] | several | - | - | -
Fatty-acid-CoA thioesterase (hexadecenoate) | H2O + Hexadecenoyl-CoA (n-C16:1CoA) => CoA + H+ + Hexadecenoate (n-C16:1) | cytosol | - | WP_008613895.1 | -
Fatty-acid-CoA ligase (octadecanoate transport via vectoral Co-A coupling) | ATP [cytosol] + CoA [cytosol] + H+ [periplasm] + Octadecanoate (n-C18:0) [periplasm] => AMP [cytosol] + H+ [cytosol] + Diphosphate [cytosol] + Stearoyl-CoA (n-C18:0CoA) [cytosol] | several | - | - | -
Fatty-acid-CoA ligase (octadecenoate transport via vectoral Co-A coupling) | ATP [cytosol] + CoA [cytosol] + H+ [periplasm] + Octadecenoate (n-C18:1) [periplasm] => AMP [cytosol] + H+ [cytosol] + Octadecenoyl-CoA (n-C18:1CoA) [cytosol] + Diphosphate [cytosol] | several | - | - | -
Glucosamine-1-phosphate N-acetyltransferase | Acetyl-CoA + D-Glucosamine 1-phosphate => N-Acetyl-D-glucosamine 1-phosphate + CoA + H+ | cytosol | 2.3.1.157 | WP_008614971.1 | -
UDP-N-acetylglucosamine diphosphorylase | N-Acetyl-D-glucosamine 1-phosphate + H+ + UTP => Diphosphate + UDP-N-acetyl-D-glucosamine | cytosol | 2.7.7.23 | WP_008614971.1 | -
UDP-N-acetylglucosamine 1-carboxyvinyltransferase | Phosphoenolpyruvate + UDP-N-acetyl-D-glucosamine => Phosphate + UDP-N-acetyl-3-O-(1-carboxyvinyl)-D-glucosamine | cytosol | 2.5.1.7 | WP_008615838.1 | -
UDP-N-acetylenolpyruvoylglucosamine reductase | H+ + NADPH + UDP-N-acetyl-3-O-(1-carboxyvinyl)-D-glucosamine => NADP+ + UDP-N-acetylmuramate | cytosol | 1.3.1.98 | WP_008612244.1 | -
UDP-N-acetylmuramoyl-L-alanine synthetase | L-Alanine + ATP + UDP-N-acetylmuramate => ADP + H+ + Phosphate + UDP-N-acetylmuramoyl-L-alanine | cytosol | 6.3.2.8 | WP_008612392.1 or WP_008613627.1 | -
UDP-N-acetylmuramoyl-L-alanyl-D-glutamate synthetase | ATP + D-Glutamate + UDP-N-acetylmuramoyl-L-alanine => ADP + H+ + Phosphate + UDP-N-acetylmuramoyl-L-alanyl-D-glutamate | cytosol | 6.3.2.9 | WP_008612389.1 | -
UDP-N-acetylmuramoyl-L-alanyl-D-glutamyl-meso-2,6-diaminopimelate synthetase | Meso-2,6-Diaminoheptanedioate + ATP + UDP-N-acetylmuramoyl-L-alanyl-D-glutamate => ADP + H+ + Phosphate + UDP-N-acetylmuramoyl-L-alanyl-D-gamma-glutamyl-meso-2,6-diaminopimelate | cytosol | 6.3.2.13 | WP_008612383.1 | -
UTP-glucose-1-phosphate uridylyltransferase (irreversible) | D-Glucose 1-phosphate + H+ + UTP => Diphosphate + UDPglucose | cytosol | 2.7.7.9 | WP_008611567.1 | -
UDPglucose 6-dehydrogenase | H2O + 2 NAD+ + UDPglucose => 3 H+ + 2 NADH + UDP-D-glucuronate | cytosol | 1.1.1.22 | WP_008616223.1 | -
Glutamine-fructose-6-phosphate transaminase | D-Fructose 6-phosphate + L-Glutamine => D-Glucosamine 6-phosphate + L-Glutamate | cytosol | 2.6.1.16 | WP_008611063.1 | -
Phosphoglucosamine mutase | D-Glucosamine 1-phosphate <=> D-Glucosamine 6-phosphate | cytosol | 5.4.2.10 | - | -
Glutamate racemase | D-Glutamate <=> L-Glutamate | cytosol | 5.1.1.3 | WP_008612133.1 | -
DTDP-4-dehydrorhamnose reductase | DTDP-4-dehydro-6-deoxy-L-mannose + H+ + NADPH => DTDP-L-rhamnose + NADP+ | cytosol | 1.1.1.133 | WP_008612944.1 | -
Undecaprenyl-diphosphatase | H2O + Undecaprenyl diphosphate => H+ + Phosphate + Undecaprenyl phosphate | cytosol | - | WP_008610855.1 or WP_008614278.1 | -
Undecaprenyl phosphate 4-amino-4-deoxy L-arabinose synthase | Undecaprenyl phosphate + Uridine 5''-diphospho-{beta}-4-deoxy-4-amino-L-arabinose => Undecaprenyl phosphate-4-amino-4-deoxy-L-arabinose + UDP | cytosol | - | WP_008615977.1 | -
Undecaprenyl-diphosphatase (periplasm) | H2O + Undecaprenyl diphosphate => H+ + Phosphate + Undecaprenyl phosphate | extracellular space | - | WP_008610855.1 | -
GDP-mannose phyrophosphatase | GDP-D-mannose + H2O => GMP + 2 H+ + D-Mannose 1-phosphate | cytosol | 3.6.1.21 | WP_008615368.1 | -
Mannose-1-phosphate guanylyltransferase (GDP) | GDP + H+ + D-Mannose 1-phosphate => GDP-D-mannose + Phosphate | cytosol | 2.7.7.22 | WP_008612943.1 or WP_008613442.1 | -

Genes: WP_008611035.1, WP_008614387.1, WP_008615108.1, WP_008615310.1, WP_008611175.1, WP_008611285.1, WP_008612757.1, WP_008613427.1, WP_008614142.1, WP_008615913.1, WP_008615001.1, WP_008613895.1, WP_008614971.1, WP_008611567.1, WP_008615368.1, WP_008611063.1, WP_008612133.1, WP_008612943.1, WP_008613442.1, WP_008612387.1, WP_008612944.1, WP_008612383.1, WP_008615838.1, WP_008612391.1, WP_008612389.1, WP_008612392.1, WP_008613627.1, WP_008612244.1, WP_008610855.1, WP_008614278.1, WP_008616223.1, WP_008613456.1, WP_008615977.1

Subsystem: Cell Envelope Biosynthesis